# Streptomycin biosynthesis - Mycobacterium lepraemurium
KEGG pathway mlp00521
Organism: Mycobacterium lepraemurium (Prokaryotes > Bacteria > Actinomycetota > Mycobacterium)
The steps and any description are KEGG's general ones. This genome's genes are matched to them by orthology.
Class: Metabolism > Biosynthesis of other secondary metabolites

Streptomycin is an aminocyclitol-aminoglycoside antibiotic produced by Streptomyces griseus. Streptomycin consists of aminocyclitol (streptidine), 6-deoxyhexose (streptose), and N-methyl-L-glucosamine moieties, which are formed by independent biosynthetic pathways. All of the moieties are derived from D-glucose. The streptidine moiety is synthesized via myo-inositol, which is then oxidized at C-1 and transaminated to give scyllo-inosamine. After phosphorylation, the compound is transamidinated by arginine. The same procedure is repeated at the C-3 position. The streptose moiety is made from D-glucose via a dTDP-glucose pathway. The exact biosynthetic route for the N-methyl-L-glucosamine moiety is unknown, though the biosynthetic gene cluster have been proposed.

[dTDP-L-Rha biosynthesis, Glc-1P => dTDP-L-Rha (module M00793, complete in this genome)]
1. D-Glucose 1-phosphate => dTDP-glucose. dTTP + D-Glucose 1-phosphate <=> Diphosphate + dTDP-glucose (R02328, EC 2.7.7.24). Catalysed by glucose-1-phosphate thymidylyltransferase: MLM_3982.
2. dTDP-glucose => dTDP-4-oxo-6-deoxy-D-glucose. dTDP-glucose <=> dTDP-4-oxo-6-deoxy-D-glucose + H2O (R06513, EC 4.2.1.46). Catalysed by dTDP-glucose 4,6-dehydratase: MLM_3569.
3. dTDP-4-oxo-6-deoxy-D-glucose <=> dTDP-4-dehydro-beta-L-rhamnose (R06514, EC 5.1.3.13). Catalysed by dTDP-4-dehydrorhamnose 3,5-epimerase: MLM_3570.
4. dTDP-4-dehydro-beta-L-rhamnose => dTDP-L-rhamnose. dTDP-L-rhamnose + NADP+ <=> dTDP-4-dehydro-beta-L-rhamnose + NADPH + H+ (R02777, EC 1.1.1.133). Catalysed by dTDP-4-dehydrorhamnose reductase: MLM_3389.

[Further reactions]
D-Glucose 1-phosphate <=> D-Glucose 6-phosphate (R08639, EC 5.4.2.2). Catalysed by phosphoglucomutase: MLM_3176.
D-Glucose 6-phosphate <=> 1D-myo-Inositol 3-phosphate (R07324, EC 5.5.1.4). Catalysed by myo-inositol-1-phosphate synthase: MLM_0050.
1D-myo-Inositol 3-phosphate => myo-Inositol. 1D-myo-Inositol 3-phosphate + H2O <=> myo-Inositol + Orthophosphate (R01187, EC 3.1.3.25). Catalysed by myo-inositol-1(or 4)-monophosphatase: MLM_1525, MLM_2548.

[Compounds on the reference map, across all species]
D-Glucose; D-Glucose 6-phosphate; D-Glucose 1-phosphate; myo-Inositol; Streptomycin; dTDP-4-dehydro-beta-L-rhamnose; 2,4,6/3,5-Pentahydroxycyclohexanone; dTDP-glucose; Streptidine 6-phosphate; Streptomycin 6-phosphate; 1-Amino-1-deoxy-scyllo-inositol; Dihydrostreptomycin 6-phosphate; 1-Amino-1-deoxy-scyllo-inositol 4-phosphate; 1-Guanidino-1-deoxy-scyllo-inositol 4-phosphate; 1D-1-Guanidino-3-amino-1,3-dideoxy-scyllo-inositol; dTDP-L-rhamnose; dTDP-L-dihydrostreptose; 1D-myo-Inositol 3-phosphate; 1-Guanidino-1-deoxy-scyllo-inositol; 1D-1-Guanidino-1-deoxy-3-dehydro-scyllo-inositol; O-(1->4)-alpha-L-Dihydrostreptosyl-streptidine 6-phosphate; NDP-N-methyl-L-glucosamine; N1-Amidinostreptamine 6-phosphate; dTDP-4-oxo-6-deoxy-D-glucose

[Modules complete in this genome]
dTDP-L-Rha biosynthesis, Glc-1P => dTDP-L-Rha (M00793)

[Related pathways]
Polyketide sugar unit biosynthesis
